# Ascorbate and aldarate metabolism - Propionibacterium australiense
KEGG pathway paus00053
Organism: Propionibacterium australiense (Prokaryotes > Bacteria > Actinomycetota > Propionibacterium)
Derived from the reference map by orthology, which does not show that the pathway is active here.
Class: Metabolism > Carbohydrate metabolism

Ascorbate degradation, ascorbate => D-xylulose-5P (module M00550, partly present)
Step 1: Ascorbate => L-Ascorbate 6-phosphate. Reaction R07671. No gene is listed for this step.
Step 2: L-Ascorbate 6-phosphate => 3-Dehydro-L-gulonate 6-phosphate. Reaction R07677. No gene is listed for this step.
Step 3: 3-Dehydro-L-gulonate 6-phosphate => L-Xylulose 5-phosphate. 3-Dehydro-L-gulonate 6-phosphate + H+ <=> L-Xylulose 5-phosphate + CO2 (R07125, EC 4.1.1.85). Catalysed by 3-dehydro-L-gulonate-6-phosphate decarboxylase: ulaD (NCTC13651_00914).
Step 4: L-Xylulose 5-phosphate => L-Ribulose 5-phosphate. L-Ribulose 5-phosphate <=> L-Xylulose 5-phosphate (R03244, EC 5.1.3.22). Catalysed by L-ribulose-5-phosphate 3-epimerase: ulaE (NCTC13651_00915).
Step 5: L-Ribulose 5-phosphate <=> D-Xylulose 5-phosphate (R05850, EC 5.1.3.4). Catalysed by L-ribulose-5-phosphate 4-epimerase: ulaF (NCTC13651_00916).

Further reactions
- UDP-glucose => UDP-glucuronate. UDP-glucose + H2O + 2 NAD+ <=> UDP-glucuronate + 2 NADH + 2 H+ (R00286, EC 1.1.1.22). Catalysed by UDPglucose 6-dehydrogenase: tuaD (NCTC13651_02662).
- beta-D-Glucuronoside => D-Glucuronate. H2O + beta-D-Glucuronoside <=> D-Glucuronate + Alcohol (R01478, EC 3.2.1.31). Catalysed by beta-glucuronidase: uidA_2 (NCTC13651_02166).
- L-Gulonate <=> L-Gulono-1,4-lactone. L-Gulono-1,4-lactone + H2O <=> L-Gulonate (R02933, EC 3.1.1.17). Catalysed by gluconolactonase: gnl (NCTC13651_02063).
- D-Glucuronolactone <=> D-Glucarate. D-Glucuronolactone + NAD+ + 2 H2O <=> D-Glucarate + NADH + H+ (R02957, EC 1.2.1.3). Catalysed by aldehyde dehydrogenase (NAD+): aldA (NCTC13651_02003).
- D-Glucarate <=> 5-Dehydro-4-deoxy-D-glucarate. D-Glucarate <=> 5-Dehydro-4-deoxy-D-glucarate + H2O (R02752, EC 4.2.1.40). Catalysed by glucarate dehydratase: gudD_1 (NCTC13651_01421), gudD_2 (NCTC13651_01422).
- 2,5-Dioxopentanoate <=> 2-Oxoglutarate. 2,5-Dioxopentanoate + NADP+ + H2O <=> 2-Oxoglutarate + NADPH + H+ (R00264, EC 1.2.1.3). Catalysed by aldehyde dehydrogenase (NAD+): aldA.
- D-Glucarate <=> 2-Dehydro-3-deoxy-D-glucarate. D-Glucarate <=> 2-Dehydro-3-deoxy-D-glucarate + H2O (R08056, EC 4.2.1.40). Catalysed by glucarate dehydratase: gudD_1, gudD_2.
- D-Galactarate <=> 5-Dehydro-4-deoxy-D-glucarate. D-Galactarate <=> 5-Dehydro-4-deoxy-D-glucarate + H2O (R05608, EC 4.2.1.42). Catalysed by L-talarate/galactarate dehydratase: mdlA_1 (NCTC13651_01417).
